A KEGG organism pathway
Organism: Aminobacter sp. MSH1 (Prokaryotes > Bacteria > Alphaproteobacteria > Aminobacter)
Projected from a reference pathway through KEGG orthologs, so not all of it need apply to this organism.

Reaction sequence 1
(1) 3-Phospho-D-glycerate => 3-Phosphonooxypyruvate. 3-Phospho-D-glycerate + NAD+ <=> 3-Phosphonooxypyruvate + NADH + H+ (R01513, EC 1.1.1.95). Catalysed by D-3-phosphoglycerate dehydrogenase / 2-oxoglutarate reductase: slcC (CO731_00587), serA (CO731_01345).
(2) 3-Phosphonooxypyruvate => O-Phospho-L-serine. O-Phospho-L-serine + 2-Oxoglutarate <=> 3-Phosphonooxypyruvate + L-Glutamate (R04173, EC 2.6.1.52). Catalysed by phosphoserine aminotransferase: serC (CO731_01346).
(3) O-Phospho-L-serine => L-Serine. O-Phospho-L-serine + H2O <=> L-Serine + Orthophosphate (R00582, EC 3.1.3.3). Catalysed by phosphoserine phosphatase: serB (CO731_02847).

Reaction sequence 2 (genes listed for only part of it)
(1) Glycine => L-Serine. 5,10-Methylenetetrahydrofolate + Glycine + H2O <=> Tetrahydrofolate + L-Serine (R00945, EC 2.1.2.1). Catalysed by glycine hydroxymethyltransferase: glyA1_1 (CO731_03971), glyA1_2 (CO731_04026), glyA1_3 (CO731_05441).
(2) L-Serine => Hydroxypyruvate. L-Serine + Glyoxylate <=> Hydroxypyruvate + Glycine (R00588, EC 2.6.1.45). Catalysed by alanine-glyoxylate transaminase / serine-glyoxylate transaminase / serine-pyruvate transaminase: CO731_04028, CO731_05424, CO731_00756, CO731_05520.
(3) Hydroxypyruvate => D-Glycerate. Reaction R01388. No gene is listed for this step.
(4) D-Glycerate => 2-Phospho-D-glycerate. D-Glycerate + ATP <=> 2-Phospho-D-glycerate + ADP (R08572, EC 2.7.1.165). Catalysed by glycerate 2-kinase: ttuD_2 (CO731_05429), ttuD_1 (CO731_02043).
(5) 2-Phospho-D-glycerate <=> Phosphoenolpyruvate. 2-Phospho-D-glycerate <=> Phosphoenolpyruvate + H2O (R00658, EC 4.2.1.11). Catalysed by enolase 1/2/3: eno_1 (CO731_03376), eno_2 (CO731_04718).
(6) Phosphoenolpyruvate => Oxaloacetate. Orthophosphate + Oxaloacetate <=> H2O + Phosphoenolpyruvate + CO2 (R00345, EC 4.1.1.31). Catalysed by phosphoenolpyruvate carboxylase: ppc (CO731_05440).
(7) Oxaloacetate => (S)-Malate. (S)-Malate + NAD+ <=> Oxaloacetate + NADH + H+ (R00342, EC 1.1.1.37). Catalysed by malate dehydrogenase: mdh_2 (CO731_01076).
(8) (S)-Malate => L-Malyl-CoA. ATP + (S)-Malate + CoA <=> ADP + Orthophosphate + L-Malyl-CoA (R01256, EC 6.2.1.9). Catalysed by malate-CoA ligase subunit alpha: sucD_2 (CO731_05427); malate-CoA ligase subunit beta: sucC_2 (CO731_05426).
(9) L-Malyl-CoA => Glyoxylate. L-Malyl-CoA <=> Acetyl-CoA + Glyoxylate (R00473, EC 4.1.3.24). Catalysed by malyl-CoA/(S)-citramalyl-CoA lyase: mcl1 (CO731_05425).
(10) Glyoxylate => Glycine. Reaction R00588 (CO731_04028, CO731_05424, CO731_00756, CO731_05520), as in step 2 of reaction sequence 2.

Further reactions
* Acetate <=> Acetyl phosphate. ATP + Acetate <=> ADP + Acetyl phosphate (R00315, EC 2.7.2.1). Catalysed by acetate kinase: tdcD (CO731_03215).
* Acetyl phosphate <=> Acetyl-CoA. Acetyl-CoA + Orthophosphate <=> CoA + Acetyl phosphate (R00230, EC 2.3.1.8). Catalysed by phosphate acetyltransferase: eutD (CO731_05584).
* Acetate <=> Acetyl-CoA. ATP + Acetate + CoA <=> AMP + Diphosphate + Acetyl-CoA (R00235, EC 6.2.1.1). Catalysed by acetyl-CoA synthetase: acsA_1 (CO731_01196), acsA_3 (CO731_01877).
* (2R)-3-Sulfolactate => 3-Sulfopyruvate. (2R)-3-Sulfolactate + NAD+ <=> 3-Sulfopyruvate + NADH + H+ (R07136, EC 1.1.1.37). Catalysed by malate dehydrogenase: mdh_2.
* Trimethylamine => 2-(Methylthio)ethanesulfonate. Trimethylamine + Coenzyme M <=> 2-(Methylthio)ethanesulfonate + Dimethylamine (R09124, EC 2.1.1.250). Catalysed by trimethylamine---corrinoid protein Co-methyltransferase: CO731_02992, CO731_03010, CO731_04104, CO731_05153.
* Glycerone phosphate <=> D-Fructose 1,6-bisphosphate. D-Fructose 1,6-bisphosphate <=> Glycerone phosphate + D-Glyceraldehyde 3-phosphate (R01068, EC 4.1.2.13). Catalysed by fructose-bisphosphate aldolase, class I: CO731_01471.
* D-Fructose 1,6-bisphosphate => D-Fructose 6-phosphate. D-Fructose 1,6-bisphosphate + H2O <=> D-Fructose 6-phosphate + Orthophosphate (R00762, EC 3.1.3.11). Catalysed by fructose-1,6-bisphosphatase II / sedoheptulose-1,7-bisphosphatase: glpX (CO731_03685).
* D-Fructose 6-phosphate => D-Fructose 1,6-bisphosphate. ATP + D-Fructose 6-phosphate <=> ADP + D-Fructose 1,6-bisphosphate (R00756, EC 2.7.1.11). Catalysed by ATP-dependent phosphofructokinase / diphosphate-dependent phosphofructokinase: pfp (CO731_02003).
* L-Serine => 5,10-Methylenetetrahydromethanopterin. L-Serine + 5,6,7,8-Tetrahydromethanopterin <=> 5,10-Methylenetetrahydromethanopterin + Glycine + H2O (R09099, EC 2.1.2.1). Catalysed by glycine hydroxymethyltransferase: glyA1_1, glyA1_2, glyA1_3.
* 2-Phospho-D-glycerate <=> 3-Phospho-D-glycerate (R01518, EC 5.4.2.11). Catalysed by 2,3-bisphosphoglycerate-dependent phosphoglycerate mutase: gpmA_2 (CO731_04719), gpmA_1 (CO731_00795).
* Formate => CO2. Formate + NAD+ <=> H+ + CO2 + NADH (R00519, EC 1.17.1.9). Catalysed by formate dehydrogenase: CO731_04283; formate dehydrogenase major subunit: CO731_05167; formate dehydrogenase iron-sulfur subunit: hndC (CO731_05166); formate dehydrogenase subunit delta: CO731_05169; formate dehydrogenase subunit gamma: hndA (CO731_05165).
* Formaldehyde <=> S-(Hydroxymethyl)glutathione. Glutathione + Formaldehyde <=> S-(Hydroxymethyl)glutathione (R06982, EC 4.4.1.22). Catalysed by S-(hydroxymethyl)glutathione synthase: gfa_2 (CO731_02450), gfa_1 (CO731_01953).
* S-(Hydroxymethyl)glutathione => S-Formylglutathione. S-(Hydroxymethyl)glutathione + NAD+ <=> S-Formylglutathione + NADH + H+ (R06983, EC 1.1.1.284). Catalysed by S-(hydroxymethyl)glutathione dehydrogenase / alcohol dehydrogenase: flhA_1 (CO731_01630), flhA_2 (CO731_01952), flhA_4 (CO731_03658).
* S-Formylglutathione => Formate. S-Formylglutathione + H2O <=> Formate + Glutathione (R00527, EC 3.1.2.12). Catalysed by S-formylglutathione hydrolase: fghA (CO731_01631).
* Methylamine => N-Methyl-L-glutamate. Methylamine + L-Glutamate <=> Ammonia + N-Methyl-L-glutamate (R01586, EC 2.1.1.21). Catalysed by methylamine---glutamate N-methyltransferase subunit A: glmS_2 (CO731_05431); methylamine---glutamate N-methyltransferase subunit B: CO731_05432; methylamine---glutamate N-methyltransferase subunit C: gltA_2 (CO731_05433).
* N-Methyl-L-glutamate => Formaldehyde. N-Methyl-L-glutamate + Acceptor + H2O <=> L-Glutamate + Formaldehyde + Reduced acceptor (R00609, EC 1.5.99.5). Catalysed by methylglutamate dehydrogenase subunit A: soxB_5 (CO731_05435), soxB_3 (CO731_02962); methylglutamate dehydrogenase subunit B: CO731_02961, CO731_05436; methylglutamate dehydrogenase subunit C: gcvT_7 (CO731_02960), gcvT_18 (CO731_05437); methylglutamate dehydrogenase subunit D: CO731_02959, CO731_05438.
* Trimethylamine => Trimethylamine N-oxide. Trimethylamine + NADPH + H+ + Oxygen <=> Trimethylamine N-oxide + NADP+ + H2O (R05623, EC 1.14.13.148). Catalysed by trimethylamine monooxygenase: hapE_2 (CO731_04990).

Compounds on the reference map, across all species
CO2; Pyruvate; Acetyl-CoA; Acetate; Oxaloacetate; Glycine; Glyoxylate; Formate; L-Serine; Formaldehyde; Phosphoenolpyruvate; L-Tyrosine; D-Fructose 6-phosphate; Tetrahydrofolate; Glycerone phosphate; D-Glyceraldehyde 3-phosphate; Methanol; 5,10-Methylenetetrahydrofolate; (S)-Malate; Hydroxypyruvate; Glycerone; 3-Phospho-D-glycerate; D-Ribulose 5-phosphate; Methylamine; Acetyl phosphate; D-Xylulose 5-phosphate; CO; D-Glycerate; 2-Oxoadipate; D-Fructose 1,6-bisphosphate; Tyramine; Dimethylamine; Trimethylamine; Sulfoacetaldehyde; 2-Phospho-D-glycerate; Methanofuran; Coenzyme F420; Formylmethanofuran; O-Phospho-L-serine; S-Formylglutathione; N-Methyl-L-glutamate; Reduced coenzyme F420; Trimethylamine N-oxide; 5,6,7,8-Tetrahydromethanopterin; 5-Formyl-5,6,7,8-tetrahydromethanopterin; Methane; 3-Phosphonooxypyruvate; Coenzyme M; 2-(Methylthio)ethanesulfonate; 5,10-Methenyltetrahydromethanopterin; L-Malyl-CoA; 5,10-Methylenetetrahydromethanopterin; 5-Methyl-5,6,7,8-tetrahydromethanopterin; Coenzyme B; 5-Amino-6-(1-D-ribitylamino)uracil; Coenzyme M 7-mercaptoheptanoylthreonine-phosphate heterodisulfide; 3-Sulfopyruvate; D-arabino-Hex-3-ulose 6-phosphate; (2R)-O-Phospho-3-sulfolactate; (2R)-3-Sulfolactate; S-(Hydroxymethyl)glutathione; (R)-(Homo)2-citrate; 2-Oxopimelate; 2-Oxosuberate; 7-Oxoheptanoic acid; 7-Mercaptoheptanoic acid; 7-Mercaptoheptanoylthreonine; (-)-threo-Iso(homo)2-citrate; (R)-(Homo)3-citrate; (-)-threo-Iso(homo)3-citrate; 5-Methyl-H4SPT; Tetrahydrosarcinapterin; Coenzyme F420-3; Coenzyme F420-1; Coenzyme F420-0; 7,8-Didemethyl-8-hydroxy-5-deazariboflavin; (2S)-Lactyl-2-diphospho-5'-guanosine; (2S)-2-Phospholactate; cis-(Homo)2-aconitate; cis-(Homo)3-aconitate; gamma-Glutamyltyramine; (5-Formylfuran-3-yl)methyl phosphate; [5-(Aminomethyl)furan-3-yl]methyl phosphate; [5-(Aminomethyl)furan-3-yl]methyl diphosphate; (4-{4-[2-(gamma-L-Glutamylamino)ethyl]phenoxymethyl}furan-2-yl)methanamine; 5-Amino-5-(4-hydroxybenzyl)-6-(D-ribitylimino)-5,6-dihydrouracil; Dehydro coenzyme F420-0; Enolpyruvoyl-2-diphospho-5'-guanosine

The pathway described above: Methane metabolism - Aminobacter sp. MSH1
KEGG pathway amih00680
Class: Metabolism > Energy metabolism

Methane is metabolized principally by methanotrophs and methanogens in the global carbon cycle. Methanotrophs consume methane as the only source of carbon, while methanogens produce methane as a metabolic byproduct. Methylotrophs, which are microorganisms that can obtain energy for growth by oxidizing one-carbon compounds, such as methanol and methane, are situated between methanotrophs and methanogens. Methanogens can obtain energy for growth by converting a limited number of substrates to methane under anaerobic conditions. Three types of methanogenic pathways are known: CO2 to methane, methanol to methane, and acetate to methane. Methanogens use 2-mercaptoethanesulfonate (CoM; coenzyme M) as the terminal methyl carrier in methanogenesis and have four enzymes for CoM biosynthesis. Coenzyme B-Coenzyme M heterodisulfide reductase (Hdr), requiring for the final reaction steps of methanogenic pathway, is divided into two types: cytoplasmic HdrABC in most methanogens and membrane-bound HdrED in Methanosarcina species. In methanotrophs and methyltrophs methane is oxidized to form formaldehyde, which is at the diverging point for further oxidation to CO2 for energy source and assimilation for biosynthesis. There are three pathways that convert formaldehyde to C2 or C3 compounds: serine pathway, ribulose monophosphate pathway, and xylulose monophosphate pathway. The first two pathways are found in prokaryotes and the third is found in yeast. As a special case of methylotrophs, various amines can be used as carbon sources in trimethylamine metabolism.

Modules complete in this genome
* Serine biosynthesis, glycerate-3P => serine (M00020)

Related pathways
* Glycolysis / Gluconeogenesis; Pentose phosphate pathway; Glycine, serine and threonine metabolism; Lysine biosynthesis; Glyoxylate and dicarboxylate metabolism; Other carbon fixation pathways; Riboflavin metabolism; Folate biosynthesis; Nitrogen metabolism; Sulfur metabolism
